# Xylaria intraflava YMJ 725 v1.0 (Xylint1)

Carbohydrate-active enzymes of this genome, by CAZy family (JGI protein ids).
Taxonomy ID: 492091
Lineage: cellular organisms; Eukaryota; Opisthokonta; Fungi; Dikarya; Ascomycota; saccharomyceta; Pezizomycotina; leotiomyceta; sordariomyceta; Sordariomycetes; Xylariomycetidae; Xylariales; Xylariaceae; Xylaria
PMID: 34797921
Glycoside Hydrolases (GH) in 208 proteins; GlycosylTransferases (GT) in 82 proteins; Polysaccharide Lyases (PL) in 11 proteins; Carbohydrate Esterases (CE) in 21 proteins; Auxiliary Activitys (AA) in 57 proteins; Carbohydrate-Binding Modules (CBM) in 31 proteins

GH1
  503853
GH2
  291046
  410418
  215893
  137509
  488529
  541669
  524298
GH3
  471688
  317509
  217280
  535713
  279998
  541325
  509727
  180459
  530344
  169703
  439369
  532487
GH5
  531329
  355179
  501714
  535225
  483897
  463845
  523271
  520179
  443779
GH6
  497602
GH7
  193489
  490499
  371377
GH10
  72516
GH11
  352624
GH12
  334601
  163442
  535671
GH13+CBM20
  92212
GH13+GH133
  528811
GH15+CBM20
  539470
GH16
  503526
  244155
  228560
  530786
  316047
  406572
  538744
  531594
  540754
  536254
  531921
  532903
  242424
  217797
  314196
GH17
  475587
  326396
  545800
  12425
  496830
GH18
  425313
  198844
  547494
  228828
  62897
  432520
  531358
  521775
  339099
  546368
GH18+CBM1
  285368
  484518
GH18+CBM18
  315653
GH20
  508408
  375988
  490563
GH25
  56009
GH27
  246716
GH28
  267250
  228293
  548102
  530065
  92427
GH29
  105310
GH30
  325843
  459777
GH31
  532005
  531738
  307993
  420112
  246654
GH35
  530699
  203044
GH36
  367284
  536668
GH37
  253908
  94552
GH38
  201172
GH43
  143380
  328550
  361548
  317895
  531964
GH43+CBM35
  526618
  35267
GH43+CBM91
  398551
  416363
  467772
GH43+CBMnc
  519756
GH43+GH43
  531861
GH45
  127458
GH47
  533574
  387927
  44403
  292275
  528824
  531676
  432991
  534643
GH53
  38658
GH54+CBM42
  144683
GH55
  536492
  498654
  315005
  539879
GH62
  35773
GH63
  526721
GH64
  505884
  388618
  548263
  380432
  524667
GH67
  518120
GH71
  522538
  156789
  529517
GH72
  522790
  164680
  396145
GH72+CBM43
  316971
  513379
GH74
  531349
GH75
  36576
GH76
  491544
  329587
  523665
  549610
  540198
  63250
  544364
  234197
  529262
  372602
GH78
  170530
  536737
  546588
GH79
  373837
  531680
  533047
  535630
  521488
GH81
  494792
GH89
  130945
GH92
  271376
  164417
  83059
  541205
  328729
  536489
  537993
GH93
  450759
  444304
GH94
  539942
GH95
  550171
  88725
GH105
  530582
  313134
  525392
GH114
  241835
GH115
  549171
  540397
GH125
  411114
  517694
  551820
GH127
  516144
GH128
  140779
  500409
GH131+CBM1
  316132
GH132
  479344
  83576
GH142
  154422
  281367
GH146
  287537
GH152
  60749
GH154
  51362
GH195
  478038
GHnc
  137880
  494268
  498707
  110044
  533322
GT1
  537463
  532881
  104155
  504101
  533342
GT2
  365201
  271371
  508544
  534948
  254221
  549384
  535099
  542775
  543872
  541851
  236445
GT3
  343210
GT4
  495583
  531294
  533127
  530352
GT8
  542455
  292382
  371215
GT15
  184795
  507373
  489898
  285216
  286083
  533056
GT17
  502303
GT20
  519783
  542528
  387333
GT21
  532123
GT22
  537520
  80237
  517449
  350757
GT24
  68091
GT31
  25695
GT32
  373220
  518879
GT33
  157588
GT34
  501793
  244080
GT35
  541859
GT39
  538378
  241959
  526070
GT41
  525947
GT48
  67862
GT50
  511158
GT57
  28192
  507871
GT58
  499774
GT59
  497267
GT62
  530162
  12015
  529984
  310769
GT66
  525869
GT69
  517609
GT71
  404383
GT76
  526862
GT90
  482806
  437704
  128999
  491211
  104397
  489756
  325960
GT139
  507376
GTnc
  245847
  174024
  543088
  530585
  76301
  194179
  253931
  511750
  505974
PL1
  168973
  137489
  205133
  50350
  364931
  150710
PL3
  552003
PL4
  372737
  160577
PL20
  532736
PL42
  534101
CE1
  26399
  532616
CE3
  522114
CE4
  541202
  6573
CE5
  35250
  326091
  524413
CE5+CBM1
  550193
CE8
  267257
  497307
CE9
  419664
CE12
  379021
  53907
CE15
  338370
  536281
CE16
  536544
  255781
CEnc
  220596
  152193
AA1
  551017
  503718
  459797
  529512
  548593
  538391
  514436
  516880
  545706
  536703
AA2
  11388
  49690
  529311
AA3
  489811
  276680
  248189
  328994
  426891
  528052
  505402
  15480
  250223
  530046
  532164
  437627
  551693
  499358
  550673
  529028
  400582
  407512
  158534
  541276
AA5
  533446
AA6
  484873
AA7
  537218
AA8+AA3+CBM1
  346291
AA9
  114644
  18253
  515508
  453247
  521407
  104061
  45802
  297637
  533502
  182876
  338517
AA9+CBM1
  513846
AA11
  25634
  532807
  337129
AA12
  109976
  180226
AA16
  537919
CBM1
  339616
CBM1+GH5
  366532
CBM1+GH6
  536101
CBM18+CBM18+GH18
  535909
CBM18+CE4
  539017
CBM18+GH16
  514161
CBM21
  175052
CBM32+AA5
  488807
CBM48
  510813
CBM48+GH13
  206484
CBM50
  516905
  515146
CBM50+CBM50+CBM50+CBM50
  535908